Glycine biosynthesis in Oceanobacillus oncorhynchi

Class: Amino-acid biosynthesis. Proteins placed by automatic annotation (unreviewed entries).

Sub-pathway: glycine from L-serine
Step 1 of 1: glycine hydroxymethyltransferase (EC 2.1.2.1). Genes: glyA (BN997_00576, A0A0A1MM66)
  (6R)-5,10-methylene-5,6,7,8-tetrahydrofolate + glycine + H2O = (6S)-5,6,7,8-tetrahydrofolate + L-serine [RHEA:15481]
